A KEGG organism pathway
Organism: Brevibacillus humidisoli (Prokaryotes > Bacteria > Bacilli > Brevibacillus)
Projected from a reference pathway through KEGG orthologs, so not all of it need apply to this organism.

Reaction sequence 1
1. Phosphatidate => CDP-diacylglycerol. CTP + Phosphatidate <=> Diphosphate + CDP-diacylglycerol (R01799, EC 2.7.7.41). Catalysed by phosphatidate cytidylyltransferase: LOK74_06585.
2. CDP-diacylglycerol => Phosphatidylserine. CDP-diacylglycerol + L-Serine <=> CMP + Phosphatidylserine (R01800, EC 2.7.8.8). Catalysed by CDP-diacylglycerol---serine O-phosphatidyltransferase: pssA (LOK74_21870).
3. Phosphatidylserine => Phosphatidylethanolamine. Phosphatidylserine <=> Phosphatidylethanolamine + CO2 (R02055, EC 4.1.1.65). Catalysed by phosphatidylserine decarboxylase: asd (LOK74_00265).

Further reactions
  1,2-Diacyl-sn-glycerol => Phosphatidate. ATP + 1,2-Diacyl-sn-glycerol <=> ADP + Phosphatidate (R02240, EC 2.7.1.107). Catalysed by diacylglycerol kinase (ATP): LOK74_12050; diacylglycerol kinase (ATP): LOK74_00465.
  sn-Glycero-3-phosphocholine => sn-Glycerol 3-phosphate + Choline. sn-Glycero-3-phosphocholine + H2O <=> Choline + sn-Glycerol 3-phosphate (R01030, EC 3.1.4.46). Catalysed by glycerophosphoryl diester phosphodiesterase: LOK74_09540, LOK74_11810, glpQ (LOK74_21120).
  sn-Glycerol 3-phosphate <=> Glycerone phosphate. sn-Glycerol 3-phosphate + NAD+ <=> Glycerone phosphate + NADH + H+ (R00842, EC 1.1.1.94). Catalysed by glycerol-3-phosphate dehydrogenase (NAD(P)+): LOK74_10025.
  1-Acyl-sn-glycerol 3-phosphate => Phosphatidate. Phosphatidate + CoA <=> 1-Acyl-sn-glycerol 3-phosphate + Acyl-CoA (R02241, EC 2.3.1.51). Catalysed by 1-acyl-sn-glycerol-3-phosphate acyltransferase: LOK74_10055.
  sn-Glycerol 1-phosphate => Heptaprenylglyceryl phosphate. sn-Glycerol 1-phosphate + all-trans-Heptaprenyl diphosphate <=> Heptaprenylglyceryl phosphate + Diphosphate (R12699, EC 2.5.1.-). Catalysed by heptaprenylglyceryl phosphate synthase: LOK74_00235.
  Heptaprenylglycerol => Diacetylheptaprenylglycerol. Heptaprenylglycerol + 2 Acetyl-CoA <=> Diacetylheptaprenylglycerol + 2 CoA (R12701, EC 2.3.1.-). Catalysed by heptaprenylglycerol acetyltransferase: LOK74_18420.
  sn-Glycerol 3-phosphate <=> Glycerone phosphate. sn-Glycerol 3-phosphate + NADP+ <=> Glycerone phosphate + NADPH + H+ (R00844, EC 1.1.1.94). Catalysed by glycerol-3-phosphate dehydrogenase (NAD(P)+): LOK74_10025.
  sn-Glycerol 3-phosphate <=> Glycerone phosphate. sn-Glycerol 3-phosphate + FAD <=> Glycerone phosphate + FADH2 (R00848, EC 1.1.5.3). Catalysed by glycerol-3-phosphate dehydrogenase: LOK74_23110, LOK74_23165.
  sn-Glycerol 3-phosphate => 1-Acyl-sn-glycerol 3-phosphate. Acyl phosphate + sn-Glycerol 3-phosphate <=> 1-Acyl-sn-glycerol 3-phosphate + Orthophosphate (R12241, EC 2.3.1.275). Catalysed by acyl phosphate:glycerol-3-phosphate acyltransferase: plsY (LOK74_10030).
  sn-Glycero-3-phosphoethanolamine => Ethanolamine + sn-Glycerol 3-phosphate. sn-Glycero-3-phosphoethanolamine + H2O <=> Ethanolamine + sn-Glycerol 3-phosphate (R01470, EC 3.1.4.46). Catalysed by glycerophosphoryl diester phosphodiesterase: LOK74_09540, LOK74_11810, glpQ.
  2-Acyl-sn-glycero-3-phosphoethanolamine => Phosphatidylethanolamine. Acyl-[acyl-carrier protein] + 2-Acyl-sn-glycero-3-phosphoethanolamine <=> Acyl-carrier protein + Phosphatidylethanolamine (R04864, EC 2.3.1.40). Catalysed by acyl-[acyl-carrier-protein]-phospholipid O-acyltransferase / long-chain-fatty-acid--[acyl-carrier-protein] ligase: LOK74_14665.
  CDP-diacylglycerol => Phosphatidylglycerophosphate. CDP-diacylglycerol + sn-Glycerol 3-phosphate <=> CMP + Phosphatidylglycerophosphate (R01801, EC 2.7.8.5). Catalysed by CDP-diacylglycerol---glycerol-3-phosphate 3-phosphatidyltransferase: pgsA (LOK74_06840), LOK74_19180.
  Phosphatidylglycerophosphate => Phosphatidylglycerol. Phosphatidylglycerophosphate + H2O <=> Phosphatidylglycerol + Orthophosphate (R02029, EC 3.1.3.27). Catalysed by phosphatidylglycerophosphatase: LOK74_12470.

Other genes on the map
  LOK74_04985: alpha/beta hydrolase [K01048; EC 3.1.1.5]

This pathway is Glycerophospholipid metabolism - Brevibacillus humidisoli.
KEGG pathway bhui00564
Class: Metabolism > Lipid metabolism

Modules complete in this genome
  Phosphatidylethanolamine (PE) biosynthesis, PA => PS => PE (M00093)
